Pathway: Streptomycin biosynthesis - Staphylococcus condimenti
KEGG pathway scv00521
Organism: Staphylococcus condimenti (Prokaryotes > Bacteria > Bacilli > Staphylococcus)
Derived from the reference map by orthology, which does not show that the pathway is active here.
Class: Metabolism > Biosynthesis of other secondary metabolites

[Reactions]
D-Glucose 1-phosphate <=> D-Glucose 6-phosphate (R08639, EC 5.4.2.2). Catalysed by phosphoglucomutase: A4G25_04615.
1D-myo-Inositol 3-phosphate => myo-Inositol. 1D-myo-Inositol 3-phosphate + H2O <=> myo-Inositol + Orthophosphate (R01187, EC 3.1.3.25). Catalysed by myo-inositol-1(or 4)-monophosphatase: A4G25_04050, A4G25_11100.
D-Glucose => D-Glucose 6-phosphate. ATP + D-Glucose <=> ADP + D-Glucose 6-phosphate (R00299, EC 2.7.1.2). Catalysed by glucokinase: A4G25_01620.
